L-alanine degradation via dehydrogenase pathway in Alloiococcus otitis ATCC 51267

Class: Amino-acid degradation. Proteins placed by automatic annotation (unreviewed entries).

Sub-pathway: NH(3) and pyruvate from L-alanine
Step 1 of 1: alanine dehydrogenase (EC 1.4.1.1). Genes: HMPREF9698_00132 (K9EB07)
  L-alanine + NAD(+) + H2O = pyruvate + NH4(+) + NADH + H(+) [RHEA:18405]
